Organism: Chrysolophus pictus. Proteins placed by automatic annotation (unreviewed entries).

Sub-pathway: pyruvate from L-alanine
Step 1 of 1: alanine transaminase (EC 2.6.1.2). Genes: ENSCPIG00010013586.1 (A0A8C3Q299)
  L-alanine + 2-oxoglutarate = pyruvate + L-glutamate [RHEA:19453]

Pathway: L-alanine degradation via transaminase pathway (amino-acid degradation) in Chrysolophus pictus.
